Pathway: Peptidoglycan biosynthesis - Sideroxydans lithotrophicus
KEGG pathway slt00550
Organism: Sideroxydans lithotrophicus (Prokaryotes > Bacteria > Betaproteobacteria > Sideroxydans)
Genes are placed on KEGG's reference pathway by orthology. The organism may not use every step.
Class: Metabolism > Glycan biosynthesis and metabolism

Peptidoglycan is a macromolecule made of long aminosugar strands cross-linked by short peptides. It forms the cell wall in bacteria surrounding the cytoplasmic membrane. The glycan strands are typically comprised of repeating N-acetylglucosamine (GlcNAc) and N-acetylmuramic acid (MurNAc) disaccharides. Each MurNAc is linked to a peptide of three to five amino acid residues. Disaccharide subunits are first assembled on the cytoplasmic side of the bacterial membrane on a polyisoprenoid anchor (lipid I and II). Polymerization of disaccharide subunits by transglycosylases and cross-linking of glycan strands by transpeptidases occur on the other side of the membrane. Bacterial cell wall biosynthesis inhibitors form a major class of antibiotics.

## Reactions
* UDP-N-acetyl-alpha-D-glucosamine => UDP-N-acetyl-3-(1-carboxyvinyl)-D-glucosamine. Phosphoenolpyruvate + UDP-N-acetyl-alpha-D-glucosamine <=> UDP-N-acetyl-3-(1-carboxyvinyl)-D-glucosamine + Orthophosphate (R00660, EC 2.5.1.7). Catalysed by UDP-N-acetylglucosamine 1-carboxyvinyltransferase: Slit_0695.
* UDP-N-acetyl-3-(1-carboxyvinyl)-D-glucosamine => UDP-N-acetylmuramate. UDP-N-acetylmuramate + NAD+ <=> UDP-N-acetyl-3-(1-carboxyvinyl)-D-glucosamine + NADH + H+ (R03191, EC 1.3.1.98). Catalysed by UDP-N-acetylmuramate dehydrogenase: Slit_2717.
* UDP-N-acetylmuramate => UDP-N-acetylmuramoyl-L-alanine. ATP + UDP-N-acetylmuramate + L-Alanine <=> ADP + Orthophosphate + UDP-N-acetylmuramoyl-L-alanine (R03193, EC 6.3.2.8). Catalysed by UDP-N-acetylmuramate--alanine ligase: Slit_2718.
* UDP-N-acetylmuramoyl-L-alanine => UDP-N-acetylmuramoyl-L-alanyl-D-glutamate. ATP + UDP-N-acetylmuramoyl-L-alanine + D-Glutamate <=> ADP + Orthophosphate + UDP-N-acetylmuramoyl-L-alanyl-D-glutamate (R02783, EC 6.3.2.9). Catalysed by UDP-N-acetylmuramoylalanine--D-glutamate ligase: Slit_2721.
* UDP-N-acetylmuramoyl-L-alanyl-gamma-D-glutamyl-L-lysine + D-Alanyl-D-alanine => UDPMurNAc(oyl-L-Ala-D-gamma-Glu-L-Lys-D-Ala-D-Ala). ATP + UDP-N-acetylmuramoyl-L-alanyl-gamma-D-glutamyl-L-lysine + D-Alanyl-D-alanine <=> ADP + Orthophosphate + UDPMurNAc(oyl-L-Ala-D-gamma-Glu-L-Lys-D-Ala-D-Ala) (R04573, EC 6.3.2.10). Catalysed by UDP-N-acetylmuramoyl-tripeptide--D-alanyl-D-alanine ligase: Slit_2723.
* UDPMurNAc(oyl-L-Ala-D-gamma-Glu-L-Lys-D-Ala-D-Ala) + di-trans,poly-cis-Undecaprenyl phosphate => MurAc(oyl-L-Ala-D-gamma-Glu-L-Lys-D-Ala-D-Ala)-diphospho-undecaprenol. UDPMurNAc(oyl-L-Ala-D-gamma-Glu-L-Lys-D-Ala-D-Ala) + di-trans,poly-cis-Undecaprenyl phosphate <=> UMP + MurAc(oyl-L-Ala-D-gamma-Glu-L-Lys-D-Ala-D-Ala)-diphospho-undecaprenol (R05629, EC 2.7.8.13). Catalysed by phospho-N-acetylmuramoyl-pentapeptide-transferase: Slit_2722.
* MurAc(oyl-L-Ala-D-gamma-Glu-L-Lys-D-Ala-D-Ala)-diphospho-undecaprenol => Undecaprenyl-diphospho-N-acetylmuramoyl-(N-acetylglucosamine)-L-alanyl-gamma-D-glutamyl-L-lysyl-D-alanyl-D-alanine. MurAc(oyl-L-Ala-D-gamma-Glu-L-Lys-D-Ala-D-Ala)-diphospho-undecaprenol + UDP-N-acetyl-alpha-D-glucosamine <=> Undecaprenyl-diphospho-N-acetylmuramoyl-(N-acetylglucosamine)-L-alanyl-gamma-D-glutamyl-L-lysyl-D-alanyl-D-alanine + UDP (R05662, EC 2.4.1.227). Catalysed by UDP-N-acetylglucosamine--N-acetylmuramyl-(pentapeptide) pyrophosphoryl-undecaprenol N-acetylglucosamine transferase: Slit_2719.
* UDP-N-acetylmuramoyl-L-alanyl-D-glutamate => UDP-N-acetylmuramoyl-L-alanyl-gamma-D-glutamyl-meso-2,6-diaminopimelate. ATP + UDP-N-acetylmuramoyl-L-alanyl-D-glutamate + meso-2,6-Diaminoheptanedioate <=> ADP + Orthophosphate + UDP-N-acetylmuramoyl-L-alanyl-gamma-D-glutamyl-meso-2,6-diaminopimelate (R02788, EC 6.3.2.13). Catalysed by UDP-N-acetylmuramoyl-L-alanyl-D-glutamate--2,6-diaminopimelate ligase: Slit_2724.
* UDP-N-acetylmuramoyl-L-alanyl-gamma-D-glutamyl-meso-2,6-diaminopimelate + D-Alanyl-D-alanine => UDP-N-acetylmuramoyl-L-alanyl-D-glutamyl-6-carboxy-L-lysyl-D-alanyl-D-alanine. ATP + UDP-N-acetylmuramoyl-L-alanyl-gamma-D-glutamyl-meso-2,6-diaminopimelate + D-Alanyl-D-alanine <=> ADP + Orthophosphate + UDP-N-acetylmuramoyl-L-alanyl-D-glutamyl-6-carboxy-L-lysyl-D-alanyl-D-alanine (R04617, EC 6.3.2.10). Catalysed by UDP-N-acetylmuramoyl-tripeptide--D-alanyl-D-alanine ligase: Slit_2723.
* UDP-N-acetylmuramoyl-L-alanyl-D-glutamyl-6-carboxy-L-lysyl-D-alanyl-D-alanine + di-trans,poly-cis-Undecaprenyl phosphate => Undecaprenyl-diphospho-N-acetylmuramoyl-L-alanyl-D-glutamyl-meso-2,6-diaminopimeloyl-D-alanyl-D-alanine. UDP-N-acetylmuramoyl-L-alanyl-D-glutamyl-6-carboxy-L-lysyl-D-alanyl-D-alanine + di-trans,poly-cis-Undecaprenyl phosphate <=> UMP + Undecaprenyl-diphospho-N-acetylmuramoyl-L-alanyl-D-glutamyl-meso-2,6-diaminopimeloyl-D-alanyl-D-alanine (R05630, EC 2.7.8.13). Catalysed by phospho-N-acetylmuramoyl-pentapeptide-transferase: Slit_2722.
* Undecaprenyl-diphospho-N-acetylmuramoyl-L-alanyl-D-glutamyl-meso-2,6-diaminopimeloyl-D-alanyl-D-alanine => Undecaprenyl-diphospho-N-acetylmuramoyl-(N-acetylglucosamine)-L-alanyl-D-glutamyl-meso-2,6-diaminopimeloyl-D-alanyl-D-alanine. Undecaprenyl-diphospho-N-acetylmuramoyl-L-alanyl-D-glutamyl-meso-2,6-diaminopimeloyl-D-alanyl-D-alanine + UDP-N-acetyl-alpha-D-glucosamine <=> Undecaprenyl-diphospho-N-acetylmuramoyl-(N-acetylglucosamine)-L-alanyl-D-glutamyl-meso-2,6-diaminopimeloyl-D-alanyl-D-alanine + UDP (R05032, EC 2.4.1.227). Catalysed by UDP-N-acetylglucosamine--N-acetylmuramyl-(pentapeptide) pyrophosphoryl-undecaprenol N-acetylglucosamine transferase: Slit_2719.
* UDP-N-acetyl-3-(1-carboxyvinyl)-D-glucosamine => UDP-N-acetylmuramate. UDP-N-acetylmuramate + NADP+ <=> UDP-N-acetyl-3-(1-carboxyvinyl)-D-glucosamine + NADPH + H+ (R03192, EC 1.3.1.98). Catalysed by UDP-N-acetylmuramate dehydrogenase: Slit_2717.
* D-Alanine <=> D-Alanyl-D-alanine. ATP + 2 D-Alanine <=> ADP + Orthophosphate + D-Alanyl-D-alanine (R01150, EC 6.3.2.4). Catalysed by D-alanine-D-alanine ligase: Slit_2716.
* trans,trans-Farnesyl diphosphate => di-trans,poly-cis-Undecaprenyl diphosphate. trans,trans-Farnesyl diphosphate + 8 Isopentenyl diphosphate <=> di-trans,poly-cis-Undecaprenyl diphosphate + 8 Diphosphate (R06447, EC 2.5.1.31). Catalysed by undecaprenyl diphosphate synthase: Slit_1647.
* di-trans,poly-cis-Undecaprenyl diphosphate => di-trans,poly-cis-Undecaprenyl phosphate. di-trans,poly-cis-Undecaprenyl diphosphate + H2O <=> di-trans,poly-cis-Undecaprenyl phosphate + Orthophosphate (R05627, EC 3.6.1.27). Catalysed by undecaprenyl-diphosphatase: Slit_2920; undecaprenyl-diphosphatase: Slit_2468.

## Other genes on the map
* Slit_0481: monofunctional biosynthetic peptidoglycan transglycosylase [K03814; EC 2.4.99.28]
* Slit_0107: penicillin-binding protein, 1A family [K05366; EC 2.4.99.28, 3.4.16.4]
* Slit_1228: penicillin-binding protein 1B [K05365; EC 2.4.99.28, 3.4.16.4]
* Slit_1177: penicillin-binding protein 1C [K05367; EC 2.4.99.28]
* Slit_2720: cell division protein FtsW [K03588; EC 2.4.99.28]
* Slit_0140: rod shape-determining protein RodA [K05837; EC 2.4.99.28]
* Slit_0139: penicillin-binding protein 2 [K05515; EC 3.4.16.4]
* Slit_2725: Peptidoglycan glycosyltransferase [K03587; EC 3.4.16.4]
* Slit_0726: Beta-lactamase [K07258; EC 3.4.16.4]
* Slit_2307: peptidase S11 D-alanyl-D-alanine carboxypeptidase 1 [K07258; EC 3.4.16.4]
* Slit_0183: D-alanyl-D-alanine carboxypeptidase/D-alanyl-D-alanine-endopeptidase [K07259; EC 3.4.16.4, 3.4.21.-]

## Compounds on the reference map, across all species
UDP-N-acetyl-alpha-D-glucosamine; D-Alanine; trans,trans-Farnesyl diphosphate; UDP-N-acetylmuramoyl-L-alanyl-D-glutamate; D-Alanyl-D-alanine; UDP-N-acetylmuramate; UDP-N-acetylmuramoyl-L-alanine; di-trans,poly-cis-Undecaprenyl diphosphate; UDP-N-acetyl-3-(1-carboxyvinyl)-D-glucosamine; UDPMurNAc(oyl-L-Ala-D-gamma-Glu-L-Lys-D-Ala-D-Ala); MurAc(oyl-L-Ala-D-gamma-Glu-L-Lys-D-Ala-D-Ala)-diphospho-undecaprenol; UDP-N-acetylmuramoyl-L-alanyl-gamma-D-glutamyl-meso-2,6-diaminopimelate; UDP-N-acetylmuramoyl-L-alanyl-D-glutamyl-6-carboxy-L-lysyl-D-alanyl-D-alanine; UDP-N-acetylmuramoyl-L-alanyl-gamma-D-glutamyl-L-lysine; Undecaprenyl-diphospho-N-acetylmuramoyl-(N-acetylglucosamine)-L-alanyl-gamma-D-glutamyl-L-lysyl-D-alanyl-D-alanine; Undecaprenyl-diphospho-N-acetylmuramoyl-(N-acetylglucosamine)-L-alanyl-D-isoglutaminyl-L-lysyl-D-alanyl-D-alanine; Undecaprenyl-diphospho-N-acetylmuramoyl-(N-acetylglucosamine)-L-alanyl-D-isoglutaminyl-L-lysyl-(glycyl)5-D-alanyl-D-alanine; Crosslinked peptidoglycan; Undecaprenyl-diphospho-N-acetylmuramoyl-L-alanyl-D-glutamyl-meso-2,6-diaminopimeloyl-D-alanyl-D-alanine; Undecaprenyl-diphospho-N-acetylmuramoyl-(N-acetylglucosamine)-L-alanyl-D-glutamyl-meso-2,6-diaminopimeloyl-D-alanyl-D-alanine; Undecaprenyl-diphospho-N-acetylmuramoyl-(N-acetylglucosamine)-L-alanyl-D-isoglutaminyl-L-lysyl-(glycyl)-D-alanyl-D-alanine; Undecaprenyl-diphospho-N-acetylmuramoyl-(N-acetylglucosamine)-L-alanyl-D-isoglutaminyl-L-lysyl-(glycyl)3-D-alanyl-D-alanine; Undecaprenyl-diphospho-N-acetylmuramoyl-(N-acetylglucosamine)-L-alanyl-gamma-D-glutamyl-L-lysyl-(L-alanyl-L-alanyl)-D-alanyl-D-alanine; Undecaprenyl-diphospho-N-acetylmuramoyl-(N-acetylglucosamine)-L-alanyl-gamma-D-glutamyl-L-lysyl-(L-alanyl)-D-alanyl-D-alanine; di-trans,poly-cis-Undecaprenyl phosphate; di-trans,poly-cis-Undecaprenol; UDP-N-acetyl-alpha-D-muramoyl-L-alanyl-L-glutamate

## Related pathways
* D-Amino acid metabolism; Amino sugar and nucleotide sugar metabolism; Terpenoid backbone biosynthesis
